Cytoskeleton organisation > microtubular network
Secale cereale, MapMan bin assignment (PLAZA 5.0)

Identifier: 20.1
Parent bin: Cytoskeleton organisation
Child terms with annotated genes: Cytoskeleton organisation > microtubular network > alpha-beta-Tubulin heterodimer (19); Cytoskeleton organisation > microtubular network > microtubule Tubulin heterodimer formation (33); Cytoskeleton organisation > microtubular network > Kinesin microtubule-based motor protein activities (69); Cytoskeleton organisation > microtubular network > microtubule dynamics (29)

Cytoskeleton organisation > microtubular network > alpha-beta-Tubulin heterodimer (19):
- GWHGASIY004724
- GWHGASIY016309
- GWHGASIY031336
- GWHGASIY003408
- GWHGASIY018485
- GWHGASIY029016
- GWHGASIY038194
- GWHGASIY040339
- GWHGASIY030217
- GWHGASIY028544
- GWHGASIY018474
- GWHGASIY004040
- GWHGASIY028539
- GWHGASIY021127
- GWHGASIY018002
- GWHGASIY036999
- GWHGASIY030227
- GWHGASIY027265
- GWHGASIY003779

Cytoskeleton organisation > microtubular network > microtubule Tubulin heterodimer formation (33):
GWHGASIY025097, GWHGASIY021413, GWHGASIY040870, GWHGASIY009593, GWHGASIY039179, GWHGASIY003289, GWHGASIY021417, GWHGASIY026384, GWHGASIY031046, GWHGASIY024513, GWHGASIY010141, GWHGASIY019707, GWHGASIY040928, GWHGASIY001361, GWHGASIY008110, GWHGASIY001358, GWHGASIY025738, GWHGASIY009567, GWHGASIY026297, GWHGASIY001261, GWHGASIY026066, GWHGASIY002993, GWHGASIY040866, GWHGASIY010067, GWHGASIY010153,
GWHGASIY003730, GWHGASIY041225, GWHGASIY016957, GWHGASIY016830, GWHGASIY021346, GWHGASIY023384, GWHGASIY023388, GWHGASIY024588

Cytoskeleton organisation > microtubular network > Kinesin microtubule-based motor protein activities (69):
GWHGASIY000577, GWHGASIY001267, GWHGASIY002209, GWHGASIY003725, GWHGASIY004772, GWHGASIY006713, GWHGASIY007127, GWHGASIY007762, GWHGASIY008500, GWHGASIY008868, GWHGASIY009246, GWHGASIY009401, GWHGASIY010884, GWHGASIY010885, GWHGASIY011364, GWHGASIY011431, GWHGASIY014601, GWHGASIY014694, GWHGASIY014896, GWHGASIY015123, GWHGASIY015234, GWHGASIY015820, GWHGASIY017815, GWHGASIY017866, GWHGASIY018758,
GWHGASIY019596, GWHGASIY019716, GWHGASIY021036, GWHGASIY021121, GWHGASIY022064, GWHGASIY022885, GWHGASIY023948, GWHGASIY024256, GWHGASIY024347, GWHGASIY024667, GWHGASIY024681, GWHGASIY024924, GWHGASIY025608, GWHGASIY025650, GWHGASIY026309, GWHGASIY027410, GWHGASIY028338, GWHGASIY028357, GWHGASIY028420, GWHGASIY028530, GWHGASIY029604, GWHGASIY030493, GWHGASIY030498, GWHGASIY030500, GWHGASIY030989,
GWHGASIY031820, GWHGASIY032363, GWHGASIY033522, GWHGASIY034259, GWHGASIY036817, GWHGASIY036819, GWHGASIY037491, GWHGASIY037914, GWHGASIY038599, GWHGASIY038837, GWHGASIY039079, GWHGASIY039150, GWHGASIY039516, GWHGASIY040165, GWHGASIY042014, GWHGASIY042985, GWHGASIY043295, GWHGASIY043354, GWHGASIY043677

Cytoskeleton organisation > microtubular network > microtubule dynamics (29):
- GWHGASIY012519
- GWHGASIY007407
- GWHGASIY043055
- GWHGASIY007958
- GWHGASIY037378
- GWHGASIY038154
- GWHGASIY000635
- GWHGASIY008047
- GWHGASIY013835
- GWHGASIY017134
- GWHGASIY035419
- GWHGASIY013301
- GWHGASIY015365
- GWHGASIY007524
- GWHGASIY039052
- GWHGASIY005255
- GWHGASIY027272
- GWHGASIY012660
- GWHGASIY019369
- GWHGASIY019785
- GWHGASIY040205
- GWHGASIY011726
- GWHGASIY025233
- GWHGASIY031725
- GWHGASIY010116
- GWHGASIY000637
- GWHGASIY002121
- GWHGASIY019368
- GWHGASIY019170
